Target: Catsperg2
Organism: Mus musculus (translated from human by orthology)
Evidence: text mining, prediction, high-throughput screens or automatic expansion of pathway diagrams; not curated as such by hand
Identifier: C6KI89
Protein name: Cation channel sperm-associated auxiliary subunit gamma 2

Text-mined or predicted regulation:
Transcription factors without a cited paper, each regulates transcription of Catsperg2: Ctcf [ENCODE-proximal, PAZAR, DoRothEA confidence D]; Egr1, Ets1, Foxp1, Gata3, Mitf, Tfap2c, Znf263 [PAZAR, DoRothEA confidence D]; Elf1, Rad21, Yy1 [ENCODE-proximal]; Nfyb, Six5 [ReMap, DoRothEA confidence D]